Proteasomal Pup-dependent pathway in Actinophytocola xanthii

Class: Protein degradation. Proteins placed by automatic annotation (unreviewed entries).

Other members. Genes: prcA (BU204_08035, A0A1Q8CUP7), pafA (BU204_08030, A0A1Q8CUQ1), pup (BU204_08045, A0A1Q8CUQ2), prcB (BU204_08040, A0A1Q8CUU3)
